Organism: Saccharicrinis fermentans DSM 9555 = JCM 21142. Proteins placed by automatic annotation (unreviewed entries).

Sub-pathway: CDP-diacylglycerol from sn-glycerol 3-phosphate
Step 3 of 3: phosphatidate cytidylyltransferase (EC 2.7.7.41). Genes: JCM21142_277 (W7Y2A0)
  a 1,2-diacyl-sn-glycero-3-phosphate + CTP + H(+) = a CDP-1,2-diacyl-sn-glycerol + diphosphate [RHEA:16229]

Pathway: CDP-diacylglycerol biosynthesis (phospholipid metabolism) in Saccharicrinis fermentans DSM 9555 = JCM 21142.
